Organism: Paenactinomyces guangxiensis. Proteins placed by automatic annotation (unreviewed entries).

Sub-pathway: UDP from UMP (UMPK route)
Step 1 of 1: UMP kinase (EC 2.7.4.22). Genes: pyrH (H1191_18390, A0A7W1WUC8)
  UMP + ATP = UDP + ADP [RHEA:24400]

Sub-pathway: CTP from UDP
Step 2 of 2: CTP synthase (glutamine hydrolyzing) (EC 6.3.4.2). Genes: pyrG (H1191_06900, A0A7W1WQ57)
  UTP + L-glutamine + ATP + H2O = CTP + L-glutamate + ADP + phosphate + 2 H(+) [RHEA:26426]
  L-glutamine + H2O = L-glutamate + NH4(+) [RHEA:15889]
  UTP + NH4(+) + ATP = CTP + ADP + phosphate + 2 H(+) [RHEA:16597]

Pathway: CTP biosynthesis via de novo pathway (pyrimidine metabolism) in Paenactinomyces guangxiensis.
